Organism: Erigeron canadensis
Source: MapMan bin assignment (PLAZA 5.0)

Genes assigned to this bin (2):
- ECA233G2573
- ECA246G4093

MapMan bin: Cell wall organisation > cell wall proteins > expansin activities > alpha-like-class expansin
Identifier: 21.4.2.2
Parent bin: Cell wall organisation > cell wall proteins > expansin activities
